AGORA2 Staphylococcus simulans ACS 120 V Sch1: Peptide metabolism
Organism: Staphylococcus simulans ACS 120 V Sch1
18 reactions and 3 genes.

- L-alanyl-L-aspartate + H2O ⇌ L-alanine + L-aspartate in the cytosol. Hydrolysis of L-alanyl-L-aspartate (EC 3.4.11.23), encoded by g.28050.CDS.2132 or g.28050.CDS.2426 or g.28050.CDS.1297.
- L-alanyl-L-glutamine + H2O ⇌ L-alanine + L-glutamine in the cytosol. Hydrolysis of L-alanyl-L-glutamine (EC 3.4.11.23), encoded by g.28050.CDS.2132 or g.28050.CDS.2426 or g.28050.CDS.1297.
- L-alanyl-L-glutamate + H2O ⇌ L-alanine + L-glutamate in the cytosol. Hydrolysis of L-alanyl-L-glutamate (EC 3.4.11.23), encoded by g.28050.CDS.2132 or g.28050.CDS.2426 or g.28050.CDS.1297.
- L-alanylglycine + H2O ⇌ L-alanine + Glycine in the cytosol. Hydrolysis of L-alanylglycine (EC 3.4.11.23), encoded by g.28050.CDS.2132 or g.28050.CDS.2426 or g.28050.CDS.1297.
- L-alanyl-L-histidine + H2O ⇌ L-alanine + L-histidine in the cytosol. Hydrolysis of L-alanyl-L-histidine (EC 3.4.11.23), encoded by g.28050.CDS.2132 or g.28050.CDS.2426 or g.28050.CDS.1297.
- L-alanyl-L-leucine + H2O ⇌ L-alanine + L-leucine in the cytosol. Hydrolysis of L-alanyl-L-leucine (EC 3.4.11.23), encoded by g.28050.CDS.2132 or g.28050.CDS.2426 or g.28050.CDS.1297.
- L-alanyl-L-threonine + H2O ⇌ L-alanine + L-threonine in the cytosol. Hydrolysis of L-alanyl-L-threonine (EC 3.4.11.23), encoded by g.28050.CDS.2132 or g.28050.CDS.2426 or g.28050.CDS.1297.
- H2O + L-methionyl-L-alanine ⇌ L-alanine + L-methionine in the cytosol. Hydrolysis of L-methionyl-L-alanine (EC 3.4.11.23), encoded by g.28050.CDS.2132 or g.28050.CDS.2426 or g.28050.CDS.1297.
- Glycyl-L-methionine + H2O ⇌ Glycine + L-methionine in the cytosol. Hydrolysis of Glycyl-L-methionine (EC 3.4.11.23), encoded by g.28050.CDS.2132 or g.28050.CDS.2426 or g.28050.CDS.1297.
- Glycyl-L-asparagine + H2O ⇌ L-asparagine + Glycine in the cytosol. Hydrolysis of Glycyl-L-asparagine (EC 3.4.11.23), encoded by g.28050.CDS.2132 or g.28050.CDS.2426 or g.28050.CDS.1297.
- Glycyl-L-aspartate + H2O ⇌ L-aspartate + Glycine in the cytosol. Hydrolysis of Glycyl-L-aspartate (EC 3.4.11.23), encoded by g.28050.CDS.2132 or g.28050.CDS.2426 or g.28050.CDS.1297.
- Glycyl-L-glutamine + H2O ⇌ L-glutamine + Glycine in the cytosol. Hydrolysis of Glycyl-L-glutamine (EC 3.4.11.23), encoded by g.28050.CDS.2132 or g.28050.CDS.2426 or g.28050.CDS.1297.
- Glycyl-L-glutamate + H2O ⇌ L-glutamate + Glycine in the cytosol. Hydrolysis of Glycyl-L-glutamate (EC 3.4.11.23), encoded by g.28050.CDS.2132 or g.28050.CDS.2426 or g.28050.CDS.1297.
- Glycylleucine + H2O ⇌ Glycine + L-leucine in the cytosol. Hydrolysis of Glycylleucine (EC 3.4.11.2), encoded by g.28050.CDS.2132 or g.28050.CDS.2426 or g.28050.CDS.1297.
- Glycylphenylalanine + H2O ⇌ Glycine + L-phenylalanine in the cytosol. Hydrolysis of Glycylphenylalanine (EC 3.4.11.2), encoded by g.28050.CDS.2132 or g.28050.CDS.2426 or g.28050.CDS.1297.
- Glycylproline + H2O ⇌ Glycine + L-proline in the cytosol. Hydrolysis of Prolylglycine (EC 3.4.13.18), encoded by g.28050.CDS.2132 or g.28050.CDS.2426 or g.28050.CDS.1297.
- Glycyl-L-tyrosine + H2O ⇌ Glycine + L-tyrosine in the cytosol. Hydrolysis of Glycyl-L-tyrosine (EC 3.4.11.23), encoded by g.28050.CDS.2132 or g.28050.CDS.2426 or g.28050.CDS.1297.
- Gly-Cys + H2O → L-cysteine + Glycine in the cytosol. Gly-Cys aminopeptidase, encoded by g.28050.CDS.2132 or g.28050.CDS.2426 or g.28050.CDS.1297.